Ectoine biosynthesis in Streptomyces alboflavus

Class: Amine and polyamine biosynthesis. Proteins placed by automatic annotation (unreviewed entries).

Sub-pathway: L-ectoine from L-aspartate 4-semialdehyde
Step 1 of 3: diaminobutyrate--2-oxoglutarate transaminase (EC 2.6.1.76). Genes: SMD44_02014 (A0A1Z1W829)
  L-2,4-diaminobutanoate + 2-oxoglutarate = L-aspartate 4-semialdehyde + L-glutamate [RHEA:11160]
Step 2 of 3: diaminobutyrate acetyltransferase (EC 2.3.1.178). Genes: ectA (SMD44_02013, A0A1Z1W888)
  L-2,4-diaminobutanoate + acetyl-CoA = (2S)-4-acetamido-2-aminobutanoate + CoA + H(+) [RHEA:16901]
Step 3 of 3: ectoine synthase (EC 4.2.1.108). Genes: ectC (SMD44_02015, A0A1Z1W887)
  (2S)-4-acetamido-2-aminobutanoate = L-ectoine + H2O [RHEA:17281]
